# Calcium signaling pathway - Dasypus novemcinctus (nine-banded armadillo)
KEGG pathway dnm04020
Organism: Dasypus novemcinctus (nine-banded armadillo) (Eukaryotes > Animals > Mammals > other Eutheria)
Derived from the reference map by orthology, which does not show that the pathway is active here.
Class: Environmental Information Processing > Signal transduction

Ca2+ that enters the cell from the outside is a principal source of signal Ca2+. Entry of Ca2+ is driven by the presence of a large electrochemical gradient across the plasma membrane. Cells use this external source of signal Ca2+ by activating various entry channels with widely different properties. The voltage-operated channels (VOCs) are found in excitable cells and generate the rapid Ca2+ fluxes that control fast cellular processes. There are many other Ca2+-entry channels, such as the receptor-operated channels (ROCs), for example the NMDA (N-methyl-D-aspartate) receptors (NMDARs) that respond to glutamate. There also are second-messenger-operated channels (SMOCs) and store-operated channels (SOCs). The other principal source of Ca2+ for signalling is the internal stores that are located primarily in the endoplasmic/sarcoplasmic reticulum (ER/SR), in which inositol-1,4,5-trisphosphate receptors (IP3Rs) or ryanodine receptors (RYRs) regulate the release of Ca2+. The principal activator of these channels is Ca2+ itself and this process of Ca2+-induced Ca2+ release is central to the mechanism of Ca2+ signalling. Various second messengers or modulators also control the release of Ca2+. IP3, which is generated by pathways using different isoforms of phospholipase C (PLCbeta, delta, epsilon, gamma and zeta), regulates the IP3Rs. Cyclic ADP-ribose (cADPR) releases Ca2+ via RYRs. Nicotinic acid adenine dinucleotide phosphate (NAADP) may activate a distinct Ca2+ release mechanism on separate acidic Ca2+ stores. Ca2+ release via the NAADP-sensitive mechanism may also feedback onto either RYRs or IP3Rs. cADPR and NAADP are generated by CD38. This enzyme might be sensitive to the cellular metabolism, as ATP and NADH inhibit it. The influx of Ca2+ from the environment or release from internal stores causes a very rapid and dramatic increase in cytoplasmic calcium concentration, which has been widely exploited for signal transduction. Some proteins, such as troponin C (TnC) involved in muscle contraction, directly bind to and sense Ca2+. However, in other cases Ca2+ is sensed through intermediate calcium sensors such as calmodulin (CALM).

[Interactions and regulation (reference wiring, genes placed by orthology)]
* SLC8A1/SLC8A2/SLC8A3 is linked to Sodium cation and Calcium cation (relation type not given).
* Calcium cation is linked to PLCD3/PLCD1 and MCU (relation type not given).
* PLCD3/PLCD1 is linked to ITPR1/ITPR2/ITPR3 via D-myo-Inositol 1,4,5-trisphosphate.
* PLCD3/PLCD1 is linked to PRKCA/PRKCB/PRKCG via Diacylglycerol.
* ITPR1/ITPR2/ITPR3 is linked to Calcium cation (relation type not given).
* PRKCA/PRKCB/PRKCG is linked to Calcium cation (relation type not given).
* CHRM1 group (CHRM1, CHRM3, CHRM5, ADRB1, ADRB2, ADRB3, DRD1, HRH2, HTR4, HTR5A, HTR6, HTR7, ADORA2A, ADORA2B, DRD5, 101414490 [HTR5]) activates GNAL/101428152 [GNAS].
* GNAL/101428152 [GNAS] activates ADCY1 group (ADCY1, ADCY3, ADCY4, ADCY7, ADCY8, ADCY9).
* ADCY1 group is linked to PRKACB/PRKACA/101413809 [PKA] via 3',5'-Cyclic AMP.
* PRKACB/PRKACA/101413809 [PKA] inhibits PLN by phosphorylation.
* PLN inhibits ATP2A2/ATP2A1/ATP2A3.
* ATP2A2/ATP2A1/ATP2A3 is linked to Calcium cation (relation type not given).
* ATP2B2 group (ATP2B2, ATP2B3, ATP2B4, ATP2B1) is linked to Calcium cation (relation type not given).
* STIM1/STIM2 activates ORAI1/ORAI2/ORAI3.
* ORAI1/ORAI2/ORAI3 is linked to Calcium cation (relation type not given).
* SLN group (SLN, MRLN, CUNH4orf3, SMIM6) inhibits ATP2A2/ATP2A1/ATP2A3.
* The complex of VDAC1 group (VDAC1, VDAC2, VDAC3, 101420466 [VDAC2]) + PPIF + SLC25A31 group (SLC25A31, SLC25A6, SLC25A4, SLC25A5, 101433135 [SLC25A4S]) is linked to Calcium cation (relation type not given).
* TNNC1/TNNC2 is linked to Calcium cation (relation type not given).
* CACNA1C group (CACNA1C, CACNA1D, CACNA1F, CACNA1S) is linked to Calcium cation (relation type not given).
* CACNA1C group activates RYR1/RYR3.
* RYR1/RYR3 is linked to Calcium cation (relation type not given).
* CACNA1A/CACNA1E is linked to Calcium cation (relation type not given).
* CACNA1G/CACNA1I is linked to Calcium cation (relation type not given).
* CHRNA7 group (CHRNA7, GRIN2A, GRIN2B, GRIN2C, GRIN3A, GRIN3B, P2RX1, P2RX3, P2RX4, P2RX5, P2RX6, P2RX7) is linked to Calcium cation (relation type not given).
* HRC binds TRDN/111766135 [TRDN].
* HRC binds ATP2A2/ATP2A1/ATP2A3.
* PHKG2 group (PHKG2, PHKG1, PHKA1, PHKA2, PHKB, 101414843 [PHKA_B]) binds CALML4 group (CALML4, CALM2, CALM1, CALM3, 101430299 [CALM], 101437415 [CALM], 105744587 [CALM]).
* CALML4 group activates MYLK2/MYLK3/MYLK4, PDE1B/PDE1C/PDE1A and ADCY1/ADCY3/ADCY8.
* CALML4 group is linked to Calcium cation (relation type not given).
* CALML4 group binds NOS1/NOS2/NOS3.
* PPP3CC group (PPP3CC, PPP3CA, PPP3CB, PPP3R2) binds CALML4 group.
* PPP3CC group activates NFATC1 group (NFATC1, NFATC2, NFATC3, NFATC4) and TFEB by dephosphorylation.
* CAMK1 group (CAMK1, CAMK1G, CAMK2G, CAMK2D, CAMK2A, CAMK2B, CAMK4) binds CALML4 group.
* EGF group (EGF, TGFA, PDGFA, PDGFB, PDGFD, PDGFC, FGF1, FGF2, FGF9, FGF4, FGF3, FGF8, FGF16, FGF18, FGF5, FGF7, FGF17, FGF10, FGF6, FGF20, FGF19, FGF21, FGF23, VEGFA, VEGFC, VEGFD, NGF, HGF, MST1, GDNF) activates EGFR group (EGFR, ERBB2, ERBB3, ERBB4, PDGFRA, PDGFRB, FGFR1, FGFR2, FGFR3, FGFR4, FLT1, FLT4, KDR, NTRK1, NTRK2, NTRK3, MET, MST1R, RET).
* EGFR group activates PLCG1/PLCG2.
* PLCG1/PLCG2 is linked to ITPR1/ITPR2/ITPR3 via D-myo-Inositol 1,4,5-trisphosphate.
* PLCG1/PLCG2 is linked to PRKCA/PRKCB/PRKCG via Diacylglycerol.
* F2R group (F2R, BDKRB1, BDKRB2, CHRM1, CHRM2, CHRM3, ADRA1A, ADRA1B, ADRA1D, HRH1, HTR2A, HTR2B, AGTR1, GRPR, CCKAR, CCKBR, CXCR4, EDNRA, EDNRB, TACR1, TACR2, TACR3, AVPR1A, AVPR1B, LHCGR, PTGER1, PTGER3, PTGFR, TBXA2R, PTAFR, TRHR, LTB4R2, CYSLTR1, CYSLTR2, GRM1, GRM5, 101432382 [NTSR1]) activates GNA11 group (GNA11, GNA15, 101411610 [GNAQ], 101412058 [GNA14]).
* GNA11 group activates PLCB3 group (PLCB3, PLCB4, PLCB1, PLCB2).
* PLCB3 group is linked to ITPR1/ITPR2/ITPR3 via D-myo-Inositol 1,4,5-trisphosphate.
* PLCB3 group is linked to PRKCA/PRKCB/PRKCG via Diacylglycerol.
* 101423469 [IGH] activates PLCG1/PLCG2.
* PLCE1 is linked to ITPR1/ITPR2/ITPR3 via D-myo-Inositol 1,4,5-trisphosphate.
* PLCE1 is linked to PRKCA/PRKCB/PRKCG via Diacylglycerol.
* PLCE1 is linked to 3',5'-Cyclic AMP (relation type not given).
* PLCZ1 is linked to ITPR1/ITPR2/ITPR3 via D-myo-Inositol 1,4,5-trisphosphate.
* PLCZ1 is linked to PRKCA/PRKCB/PRKCG via Diacylglycerol.
* CASQ1/CASQ2 binds the complex of TRDN/111766135 [TRDN] + ASPH + RYR1/RYR3.
* PTK2B is linked to Calcium cation (relation type not given).
* CD38 is linked to RYR1/RYR3 via Cyclic ADP-ribose.
* CD38 is linked to ATP and NADH (relation type not given).
* CD38 is linked to TPCN1/TPCN2 via Nicotinic acid adenine dinucleotide phosphate.
* TPCN1/TPCN2 is linked to Calcium cation (relation type not given).
* SPHK1/SPHK2 is linked to Sphingosine 1-phosphate (relation type not given).
* 1-Phosphatidyl-1D-myo-inositol 3,5-bisphosphate is linked to TPCN1/TPCN2 and MCOLN1/MCOLN2/MCOLN3 (relation type not given).
* MCOLN1/MCOLN2/MCOLN3 is linked to Calcium cation (relation type not given).
* ITPKA/ITPKC/ITPKB is linked to Calcium cation (relation type not given).

[Genes]
* ASPH (101432331): LOW QUALITY PROTEIN: aspartyl/asparaginyl beta-hydroxylase [K00476; EC 1.14.11.16]
* PHKG2 (101427602): LOW QUALITY PROTEIN: phosphorylase b kinase gamma catalytic chain, liver/testis isoform [K00871; EC 2.7.11.19]
* PHKG1 (101435143): phosphorylase b kinase gamma catalytic chain, skeletal muscle/heart isoform [K00871; EC 2.7.11.19]
* MYLK2 (101424493): myosin light chain kinase 2, skeletal/cardiac muscle [K00907; EC 2.7.11.18]
* MYLK3 (101433020): myosin light chain kinase 3 isoform X1 [K00907; EC 2.7.11.18]
* MYLK4 (101433098): myosin light chain kinase family member 4 [K00907; EC 2.7.11.18]
* ITPKA (101419534): inositol-trisphosphate 3-kinase A [K00911; EC 2.7.1.127]
* ITPKC (101427418): inositol-trisphosphate 3-kinase C [K00911; EC 2.7.1.127]
* ITPKB (101445809): 1D-myo-inositol-triphosphate 3-kinase [K00911; EC 2.7.1.127]
* PLCG1 (101411498): 1-phosphatidylinositol 4,5-bisphosphate phosphodiesterase gamma-1 [K01116; EC 3.1.4.11]
* CD38 (101429735): ADP-ribosyl cyclase/cyclic ADP-ribose hydrolase 1 [K01242; EC 3.2.2.6, 2.4.99.20]
* CALML4 (101412843): calmodulin-like protein 4 isoform X2 [K02183]
* CALM2 (101416595): calmodulin-2 [K02183]
* CALM1 (101417995): calmodulin-1 [K02183]
* CALM3 (101426965): calmodulin-3 [K02183]
* 101430299: calmodulin-like [K02183]
* 101437415: calmodulin-like protein 3 [K02183]
* 105744587: calmodulin-like [K02183]
* NGF (101442636): beta-nerve growth factor [K02582]
* PRKCA (101447838): protein kinase C alpha type isoform X1 [K02677; EC 2.7.11.13]
* NTRK1 (101425856): high affinity nerve growth factor receptor isoform X1 [K03176; EC 2.7.10.1]
* F2R (101431151): proteinase-activated receptor 1 [K03914]
* BDKRB1 (101438023): LOW QUALITY PROTEIN: B1 bradykinin receptor [K03915]
* BDKRB2 (101438470): LOW QUALITY PROTEIN: B2 bradykinin receptor [K03916]
* CHRM1 (101414723): muscarinic acetylcholine receptor M1 [K04129]
* CHRM2 (101439024): muscarinic acetylcholine receptor M2 [K04130]
* CHRM3 (101434986): muscarinic acetylcholine receptor M3 [K04131]
* CHRM5 (101437672): muscarinic acetylcholine receptor M5 [K04133]
* ADRA1A (101435314): alpha-1A adrenergic receptor isoform X1 [K04135]
* ADRA1B (101439924): alpha-1B adrenergic receptor [K04136]
* ADRA1D (101434916): alpha-1D adrenergic receptor [K04137]
* ADRB1 (101443500): LOW QUALITY PROTEIN: beta-1 adrenergic receptor [K04141]
* ADRB2 (101431384): beta-2 adrenergic receptor [K04142]
* ADRB3 (101422800): beta-3 adrenergic receptor [K04143]
* DRD1 (101427192): D(1A) dopamine receptor [K04144]
* HRH1 (101413839): histamine H1 receptor [K04149]
* HRH2 (101432303): histamine H2 receptor [K04150]
* HTR2A (101417837): 5-hydroxytryptamine receptor 2A [K04157]
* HTR2B (101418686): 5-hydroxytryptamine receptor 2B isoform X1 [K04157]
* HTR4 (101436856): 5-hydroxytryptamine receptor 4 [K04160]
* 101414490: 5-hydroxytryptamine receptor 5 [K04161]
* HTR5A (101429893): 5-hydroxytryptamine receptor 5A [K04161]
* HTR6 (101414060): 5-hydroxytryptamine receptor 6 [K04162]
* HTR7 (101424528): 5-hydroxytryptamine receptor 7 isoform X1 [K04163]
* AGTR1 (101437710): type-1 angiotensin II receptor [K04166]
* GRPR (101440424): gastrin-releasing peptide receptor [K04169]
* CXCR4 (101440322): C-X-C chemokine receptor type 4 [K04189]
* CCKAR (101411254): cholecystokinin receptor type A [K04194]
* CCKBR (101422472): cholecystokinin B receptor [K04195]
* EDNRA (101445733): endothelin-1 receptor [K04197]
* EDNRB (101440911): endothelin receptor type B [K04198]
* 101432382: neurotensin receptor 1 [K04211]
* TACR1 (101419177): substance-P receptor [K04222]
* TACR2 (101441262): substance-K receptor [K04223]
* TACR3 (101422824): neuromedin-K receptor [K04224]
* AVPR1A (101441406): vasopressin V1a receptor [K04226]
* AVPR1B (101427074): vasopressin V1b receptor [K04227]
* LHCGR (101433568): lutropin-choriogonadotropic hormone receptor [K04248]
* PTGER1 (101436795): prostaglandin E receptor 1 [K04258]
* PTGER3 (101429693): prostaglandin E2 receptor EP3 subtype isoform X1 [K04260]
* PTGFR (101437821): prostaglandin F2-alpha receptor [K04262]
* TBXA2R (101420118): thromboxane A2 receptor [K04264]
* ADORA2A (101430150): adenosine receptor A2a [K04266]
* ADORA2B (101440009): adenosine receptor A2b [K04267]
* PTAFR (101429896): platelet-activating factor receptor [K04279]
* TRHR (101432387): thyrotropin-releasing hormone receptor [K04282]
* LTB4R2 (101419776): leukotriene B4 receptor 2 [K04297]
* CYSLTR1 (101422132): cysteinyl leukotriene receptor 1 [K04322]
* CYSLTR2 (101439824): cysteinyl leukotriene receptor 2 [K04323]
* CACNA1A (101424427): voltage-dependent P/Q-type calcium channel subunit alpha-1A [K04344]
* 101413809: cAMP-dependent protein kinase type 2 [K04345; EC 2.7.11.11]
* PRKACB (101423692): LOW QUALITY PROTEIN: cAMP-dependent protein kinase catalytic subunit beta [K04345; EC 2.7.11.11]
* PRKACA (101445596): uncharacterized protein LOC101445596 [K04345; EC 2.7.11.11]
* PPP3CC (101420075): LOW QUALITY PROTEIN: serine/threonine-protein phosphatase 2B catalytic subunit gamma isoform [K04348; EC 3.1.3.16]
* PPP3CA (101427629): serine/threonine-protein phosphatase 2B catalytic subunit alpha isoform isoform X1 [K04348; EC 3.1.3.16]
* PPP3CB (101435854): serine/threonine-protein phosphatase 2B catalytic subunit beta isoform isoform X1 [K04348; EC 3.1.3.16]
* EGF (101418748): pro-epidermal growth factor isoform X1 [K04357]
* FGF9 (101415616): fibroblast growth factor 9 [K04358]
* FGF4 (101421519): fibroblast growth factor 4 [K04358]
* FGF3 (101421964): fibroblast growth factor 3 [K04358]
* FGF8 (101422310): fibroblast growth factor 8 isoform X1 [K04358]
* FGF16 (101428775): fibroblast growth factor 16 [K04358]
* FGF18 (101429151): fibroblast growth factor 18 [K04358]
* FGF5 (101433683): fibroblast growth factor 5 [K04358]
* FGF7 (101436951): fibroblast growth factor 7 [K04358]
* FGF17 (101442177): fibroblast growth factor 17 isoform X1 [K04358]
* FGF10 (101443033): fibroblast growth factor 10 [K04358]
* FGF6 (101444714): fibroblast growth factor 6 [K04358]
* FGF20 (101447924): fibroblast growth factor 20 [K04358]
* PDGFA (101420455): platelet-derived growth factor subunit A [K04359]
* NTRK2 (101424677): neurotrophic tyrosine kinase receptor type 2 [K04360; EC 2.7.10.1]
* EGFR (105746538): epidermal growth factor receptor [K04361; EC 2.7.10.1]
* FGFR1 (101427669): fibroblast growth factor receptor 1 isoform X3 [K04362; EC 2.7.10.1]
* PDGFRA (101428297): LOW QUALITY PROTEIN: platelet-derived growth factor receptor alpha [K04363; EC 2.7.10.1]
* NFATC1 (101427882): LOW QUALITY PROTEIN: nuclear factor of activated T-cells, cytoplasmic 1 [K04446]
* CAMK2G (101427403): calcium/calmodulin-dependent protein kinase type II subunit gamma [K04515; EC 2.7.11.17]
* CAMK2D (101438745): calcium/calmodulin-dependent protein kinase type II subunit delta isoform X4 [K04515; EC 2.7.11.17]
* CAMK2A (101442429): calcium/calmodulin-dependent protein kinase type II subunit alpha isoform X2 [K04515; EC 2.7.11.17]
* CAMK2B (101445683): LOW QUALITY PROTEIN: calcium/calmodulin-dependent protein kinase type II subunit beta [K04515; EC 2.7.11.17]
* GRM1 (101447287): LOW QUALITY PROTEIN: metabotropic glutamate receptor 1 [K04603]
* GRM5 (101445594): metabotropic glutamate receptor 5 [K04604]
* 101428152: guanine nucleotide-binding protein G(s) subunit alpha [K04632]
* GNAL (101426937): guanine nucleotide-binding protein G(olf) subunit alpha [K04633]
* 101411610: guanine nucleotide-binding protein G(q) subunit alpha [K04634]
* GNA11 (111765858): guanine nucleotide-binding protein G(q) subunit alpha [K04634]
* 101412058: guanine nucleotide-binding protein subunit alpha-14 [K04636]
* GNA15 (101431774): guanine nucleotide-binding protein subunit alpha-15 [K04637]
* SPHK1 (101424126): sphingosine kinase 1 [K04718; EC 2.7.1.91]
* SPHK2 (101446304): sphingosine kinase 2 isoform X1 [K04718; EC 2.7.1.91]
* CHRNA7 (101446663): CHRNA7-FAM7A fusion protein [K04809]
* CACNA1C (101431301): voltage-dependent L-type calcium channel subunit alpha-1C isoform X9 [K04850]
* CACNA1D (101418484): LOW QUALITY PROTEIN: voltage-dependent L-type calcium channel subunit alpha-1D [K04851]
* CACNA1E (101425824): LOW QUALITY PROTEIN: voltage-dependent R-type calcium channel subunit alpha-1E [K04852]
* CACNA1F (101421427): LOW QUALITY PROTEIN: voltage-dependent L-type calcium channel subunit alpha-1F [K04853]
* CACNA1G (101427617): LOW QUALITY PROTEIN: voltage-dependent T-type calcium channel subunit alpha-1G [K04854]
* CACNA1I (101424505): voltage-dependent T-type calcium channel subunit alpha-1I [K04856]
* CACNA1S (101431251): voltage-dependent L-type calcium channel subunit alpha-1S isoform X1 [K04857]
* ITPR1 (101429543): inositol 1,4,5-trisphosphate receptor type 1 [K04958]
* ITPR2 (101423325): inositol 1,4,5-trisphosphate receptor type 2 [K04959]
* ITPR3 (101425999): inositol 1,4,5-trisphosphate receptor type 3 [K04960]
* RYR1 (101431584): LOW QUALITY PROTEIN: ryanodine receptor 1 [K04961]
* RYR3 (101445731): LOW QUALITY PROTEIN: ryanodine receptor 3 [K04963]
* MCOLN1 (101426855): mucolipin-1 isoform X2 [K04992]
* MCOLN2 (101423379): mucolipin-2 isoform X1 [K04993]
* MCOLN3 (101423815): mucolipin-3 isoform X1 [K04994]
* ERBB2 (101425577): receptor tyrosine-protein kinase erbB-2 [K05083; EC 2.7.10.1]
* ERBB3 (101418944): LOW QUALITY PROTEIN: receptor tyrosine-protein kinase erbB-3 [K05084; EC 2.7.10.1]
* ERBB4 (101441399): receptor tyrosine-protein kinase erbB-4 [K05085; EC 2.7.10.1]
* PDGFRB (101411552): platelet-derived growth factor receptor beta [K05089; EC 2.7.10.1]
* FGFR2 (101412269): fibroblast growth factor receptor 2 isoform X1 [K05093; EC 2.7.10.1]
* FGFR3 (101428113): fibroblast growth factor receptor 3 isoform X1 [K05094; EC 2.7.10.1]
* FGFR4 (101426561): fibroblast growth factor receptor 4 [K05095; EC 2.7.10.1]
* FLT1 (101433858): vascular endothelial growth factor receptor 1 [K05096; EC 2.7.10.1]
* FLT4 (101444399): FMS-like tyrosine kinase 4 [K05097; EC 2.7.10.1]
* KDR (101426854): vascular endothelial growth factor receptor 2 [K05098; EC 2.7.10.1]
* MET (101437323): hepatocyte growth factor receptor precursor [K05099; EC 2.7.10.1]
* MST1R (101444345): macrophage-stimulating 1 receptor [K05100; EC 2.7.10.1]
* NTRK3 (101435243): neurotrophic tyrosine kinase, receptor type 3 [K05101; EC 2.7.10.1]
* RET (101426197): proto-oncogene tyrosine-protein kinase receptor Ret isoform X2 [K05126; EC 2.7.10.1]
* GRIN2A (101413339): glutamate receptor ionotropic, NMDA 2A [K05209]
* GRIN2B (101435311): glutamate receptor ionotropic, NMDA 2B [K05210]
* GRIN2C (101427610): LOW QUALITY PROTEIN: glutamate receptor ionotropic, NMDA 2C [K05211]
* GRIN3A (101441846): glutamate receptor ionotropic, NMDA 3A [K05213]
* GRIN3B (101437569): glutamate receptor ionotropic, NMDA 3B [K05214]
* P2RX1 (101439009): P2X purinoceptor 1 isoform X2 [K05215]
* P2RX3 (101433543): P2X purinoceptor 3 [K05217]
* P2RX4 (101413767): P2X purinoceptor 4 [K05218]
* P2RX5 (101440579): P2X purinoceptor 5 isoform X1 [K05219]
* P2RX7 (101414496): P2X purinoceptor 7 isoform X1 [K05220]
* P2RX6 (101437466): P2X purinoceptor 6 isoform X4 [K05221]
* VEGFA (101418722): vascular endothelial growth factor A [K05448]
* VEGFC (101420406): vascular endothelial growth factor C isoform X1 [K05449]
* VEGFD (101426900): vascular endothelial growth factor D isoform X1 [K05449]
* PDGFD (101415497): platelet-derived growth factor D isoform X1 [K05450]
* PDGFC (101443644): platelet-derived growth factor C isoform X1 [K05450]
* GDNF (101423756): glial cell line-derived neurotrophic factor isoform X1 [K05452]
* HGF (101445147): hepatocyte growth factor isoform X1 [K05460]
* DRD5 (101435683): D(1B) dopamine receptor [K05840]
* SLC8A1 (101414549): sodium/calcium exchanger 1 [K05849]
* SLC8A2 (101415832): sodium/calcium exchanger 2 [K05849]
* SLC8A3 (101426114): sodium/calcium exchanger 3 [K05849]
* ATP2B2 (101422060): P-type Ca2+ transporter type 2B [K05850; EC 7.2.2.10]
* ATP2B3 (101423833): plasma membrane calcium-transporting ATPase 3 isoform X1 [K05850; EC 7.2.2.10]
* ATP2B4 (101424766): plasma membrane calcium-transporting ATPase 4 isoform X1 [K05850; EC 7.2.2.10]
* ATP2B1 (101447550): plasma membrane calcium-transporting ATPase 1 isoform X1 [K05850; EC 7.2.2.10]
* PLN (101420793): cardiac phospholamban [K05852]
* ATP2A2 (101417556): sarcoplasmic/endoplasmic reticulum calcium ATPase 2 [K05853; EC 7.2.2.10]
* ATP2A1 (101420660): sarcoplasmic/endoplasmic reticulum calcium ATPase 1 [K05853; EC 7.2.2.10]
* ATP2A3 (101441300): sarcoplasmic/endoplasmic reticulum calcium ATPase 3 [K05853; EC 7.2.2.10]
* PLCD3 (101419780): 1-phosphatidylinositol 4,5-bisphosphate phosphodiesterase delta-3 isoform X1 [K05857; EC 3.1.4.11]
* PLCD1 (101443322): 1-phosphatidylinositol 4,5-bisphosphate phosphodiesterase delta-1 [K05857; EC 3.1.4.11]
* PLCB3 (101413654): 1-phosphatidylinositol 4,5-bisphosphate phosphodiesterase beta-3 isoform X2 [K05858; EC 3.1.4.11]
* PLCB4 (101419878): LOW QUALITY PROTEIN: 1-phosphatidylinositol 4,5-bisphosphate phosphodiesterase beta-4 [K05858; EC 3.1.4.11]
* PLCB1 (101420315): 1-phosphatidylinositol 4,5-bisphosphate phosphodiesterase beta-1 isoform X1 [K05858; EC 3.1.4.11]
* PLCB2 (101427179): 1-phosphatidylinositol 4,5-bisphosphate phosphodiesterase beta-2 isoform X2 [K05858; EC 3.1.4.11]
* PLCG2 (101428386): LOW QUALITY PROTEIN: 1-phosphatidylinositol 4,5-bisphosphate phosphodiesterase gamma-2 [K05859; EC 3.1.4.11]
* PLCE1 (101438594): LOW QUALITY PROTEIN: 1-phosphatidylinositol 4,5-bisphosphate phosphodiesterase epsilon-1-like [K05860; EC 3.1.4.11]
* PLCZ1 (101432969): LOW QUALITY PROTEIN: 1-phosphatidylinositol 4,5-bisphosphate phosphodiesterase zeta-1 [K05861; EC 3.1.4.11]
* VDAC1 (101413064): voltage-dependent anion-selective channel protein 1 [K05862]
* SLC25A31 (101415022): ADP/ATP translocase 4 [K05863]
* SLC25A6 (101432723): solute carrier family 25 (mitochondrial adenine nucleotide translocator), member 4/5/6/31 [K05863]
* 101433135: solute carrier family 25 (mitochondrial adenine nucleotide translocator), member 4/5/6/31 [K05863]
* SLC25A4 (101435433): ADP/ATP translocase 1 [K05863]
* SLC25A5 (101445087): LOW QUALITY PROTEIN: ADP/ATP translocase 2 [K05863]
* TNNC1 (105746691): troponin C, slow skeletal and cardiac muscles [K05865]
* CAMK4 (101428221): LOW QUALITY PROTEIN: calcium/calmodulin-dependent protein kinase type IV [K05869; EC 2.7.11.17]
* PTK2B (101440141): protein-tyrosine kinase 2-beta [K05871; EC 2.7.10.2]
* PPP3R2 (101440970): calcineurin subunit B type 2 [K06268]
* 101423469: putative V-set and immunoglobulin domain-containing-like protein IGHV4OR15-8 [K06856]
* PHKA1 (101411403): phosphorylase b kinase regulatory subunit alpha, skeletal muscle isoform isoform X2 [K07190]
* 101414843: phosphorylase kinase alpha/beta subunit [K07190]
* PHKA2 (101431600): phosphorylase b kinase regulatory subunit alpha, liver isoform isoform X2 [K07190]
* PHKB (101442591): phosphorylase b kinase regulatory subunit beta isoform X1 [K07190]
* ADCY1 (101411559): adenylate cyclase type 1 [K08041; EC 4.6.1.1]
* ADCY3 (101411573): adenylate cyclase type 3 [K08043; EC 4.6.1.1]
* ADCY4 (101419332): adenylate cyclase type 4 [K08044; EC 4.6.1.1]
* ADCY7 (101427927): LOW QUALITY PROTEIN: adenylate cyclase type 7 [K08047; EC 4.6.1.1]
* ADCY8 (101422732): adenylate cyclase 8 [K08048; EC 4.6.1.1]
* ADCY9 (101442901): adenylate cyclase type 9 [K08049; EC 4.6.1.1]
* TGFA (101418598): protransforming growth factor alpha isoform X1 [K08774]
* CAMK1 (101420028): calcium/calmodulin-dependent protein kinase type 1 [K08794; EC 2.7.11.17]
* CAMK1G (101440254): calcium/calmodulin-dependent protein kinase type 1G [K08794; EC 2.7.11.17]
* PPIF (101424547): peptidyl-prolyl cis-trans isomerase F, mitochondrial [K09565; EC 5.2.1.8]
* TNNC2 (101429564): troponin C, skeletal muscle [K12042]
* NOS1 (101411311): nitric oxide synthase, brain [K13240; EC 1.14.13.39]
* NOS2 (101440596): LOW QUALITY PROTEIN: nitric oxide synthase, inducible [K13241; EC 1.14.13.39]
* NOS3 (101433723): LOW QUALITY PROTEIN: nitric oxide synthase, endothelial [K13242; EC 1.14.13.39]
* PDE1B (101418622): calcium/calmodulin-dependent 3',5'-cyclic nucleotide phosphodiesterase 1B isoform X1 [K13755; EC 3.1.4.17]
* PDE1C (101434900): calcium/calmodulin-dependent 3',5'-cyclic nucleotide phosphodiesterase 1C isoform X1 [K13755; EC 3.1.4.17]
* PDE1A (101443661): calcium/calmodulin-dependent 3',5'-cyclic nucleotide phosphodiesterase 1A isoform X1 [K13755; EC 3.1.4.17]
* TPCN2 (101425867): two pore calcium channel protein 2 [K14077]
* 101420466: voltage-dependent anion-selective channel protein 2 [K15040]
* VDAC2 (101447422): voltage-dependent anion-selective channel protein 2 [K15040]
* VDAC3 (101413116): voltage-dependent anion-selective channel protein 3 isoform X1 [K15041]
* TFEB (101412931): LOW QUALITY PROTEIN: transcription factor EB [K15590]
* ORAI1 (101446748): calcium release-activated calcium channel protein 1 [K16056]
* ORAI2 (101430416): protein orai-2 isoform X2 [K16057]
* ORAI3 (101441915): protein orai-3 isoform X1 [K16058]
* STIM1 (101445779): stromal interaction molecule 1 [K16059]
* TPCN1 (101434556): two pore calcium channel protein 1 isoform X2 [K16896]
* NFATC2 (101417008): nuclear factor of activated T-cells, cytoplasmic 2 isoform X1 [K17332]
* NFATC3 (101424450): nuclear factor of activated T-cells, cytoplasmic 3 isoform X2 [K17333]
* NFATC4 (101421842): nuclear factor of activated T-cells, cytoplasmic 4 [K17334]
* PDGFB (101414417): platelet-derived growth factor subunit B [K17386]
* STIM2 (101413011): stromal interaction molecule 2 [K18196]
* FGF1 (101425751): fibroblast growth factor 1 isoform X1 [K18496]
* FGF2 (101423570): fibroblast growth factor 2 [K18497]
* PRKCB (101421680): protein kinase C beta type isoform X1 [K19662; EC 2.7.11.13]
* PRKCG (101447351): protein kinase C gamma type isoform X1 [K19663; EC 2.7.11.13]
* MCU (101411295): calcium uniporter protein, mitochondrial isoform X1 [K20858]
* FGF23 (101415110): fibroblast growth factor 23 [K22428]
* FGF21 (101422047): fibroblast growth factor 21 [K22429]
* FGF19 (101421083): fibroblast growth factor 19 [K22603]
* SLN (111767176): sarcolipin [K22642]
* MRLN (101412331): myoregulin [K22643]
* MST1 (101446455): hepatocyte growth factor-like protein [K23441]
* CASQ2 (101441465): calsequestrin-2 [K23445]
* TRDN (101418666): triadin [K23449]
* 111766135: triadin [K23449]
* HRC (101421700): sarcoplasmic reticulum histidine-rich calcium-binding protein [K23450]
* CASQ1 (101419101): calsequestrin 1 [K23468]
* CUNH4orf3 (101433883): another-regulin [K26467]
* SMIM6 (101424941): endoregulin [K26468]
